One subsystem of cokagem C.okamuranus carotenoid curated, a genome-scale metabolic model of Cladosiphon okamuranus: 3 reactions and 7 genes.

reaction | equation | compartment | EC | gene rule | PMID
enoyl-CoA hydratase | 2-trans, 4-trans-undecadienoyl-CoA + H2O => (3R)-hydroxy, 4-trans-undecenoyl-CoA | cytosol | - | (g9620.t1) or (g10495.t1) or (g10495.t2) | -
3-ketoacyl-CoA thiolase | 4-trans-3-oxo-undecenoyl-CoA + CoA => acetyl-CoA + 2-trans-nonenoyl-CoA | cytosol | - | (g14099.t1) or (g17267.t1) or (g13201.t1) or (g7984.t1) | -
trans--2-enoyl-CoA hydratase 2 | 2-trans-nonenoyl-CoA + H2O => (3R)-hydroxy-nonanoyl-CoA | cytosol | - | (g9620.t1) or (g10495.t1) or (g10495.t2) | -

Subsystem: 10-trans-heptadecenoyl-CoA degradation (MFE-dependent, yeast)